Methanogenesis from CO(2) in Methanohalophilus halophilus

Class: One-carbon metabolism. Proteins placed by automatic annotation (unreviewed entries).

Sub-pathway: 5,10-methenyl-5,6,7,8-tetrahydromethanopterin from CO(2)
Step 1 of 3: formylmethanofuran dehydrogenase (EC 1.2.7.12). Genes: BHR79_07190 (A0A1L3Q342)
  N-formylmethanofuran + 2 oxidized [2Fe-2S]-[ferredoxin] + H2O = methanofuran + 2 reduced [2Fe-2S]-[ferredoxin] + CO2 + H(+) [RHEA:19841]
Step 2 of 3: formylmethanofuran--tetrahydromethanopterin N-formyltransferase (EC 2.3.1.101). Genes: ftr (BHR79_03500, A0A1L3Q198)
  N-formylmethanofuran + 5,6,7,8-tetrahydromethanopterin + H(+) = N(5)-formyl-5,6,7,8-tetrahydromethanopterin + methanofuran [RHEA:18061]
Step 3 of 3: methenyltetrahydromethanopterin cyclohydrolase (EC 3.5.4.27). Genes: mch (BHR79_07850, A0A1L3Q554)
  5,10-methenyl-5,6,7,8-tetrahydromethanopterin + H2O = N(5)-formyl-5,6,7,8-tetrahydromethanopterin + H(+) [RHEA:19053]

Sub-pathway: 5,10-methylene-5,6,7,8-tetrahydromethanopterin from 5,10-methenyl-5,6,7,8-tetrahydromethanopterin (coenzyme F420 route)
Step 1 of 1: methylenetetrahydromethanopterin dehydrogenase (EC 1.5.98.1). Genes: mtd (BHR79_10205, A0A1L3Q4K4)
  5,10-methylenetetrahydromethanopterin + oxidized coenzyme F420-(gamma-L-Glu)(n) + 2 H(+) = 5,10-methenyl-5,6,7,8-tetrahydromethanopterin + reduced coenzyme F420-(gamma-L-Glu)(n) [RHEA:16721]

Sub-pathway: methyl-coenzyme M from 5,10-methylene-5,6,7,8-tetrahydromethanopterin
Step 1 of 2: 5,10-methylenetetrahydromethanopterin reductase (EC 1.5.98.2). Genes: mer (BHR79_06165, A0A1L3Q2N7)
  5-methyl-5,6,7,8-tetrahydromethanopterin + oxidized coenzyme F420-(gamma-L-Glu)(n) + H(+) = 5,10-methylenetetrahydromethanopterin + reduced coenzyme F420-(gamma-L-Glu)(n) [RHEA:21144]
Step 2 of 2: tetrahydromethanopterin S-methyltransferase (EC 7.2.1.4). Genes: mtrG (BHR79_04760, A0A1L3Q1W6), mtrA (BHR79_04770, A0A1L3Q1W8), mtrE (BHR79_04790, A0A1L3Q1W9), mtrF (BHR79_04765, A0A1L3Q1X3), mtrB (BHR79_04775, A0A1L3Q1X5), mtrC (BHR79_04780, A0A1L3Q1Z1), mtrD (BHR79_04785, A0A1L3Q251)
  5-methyl-5,6,7,8-tetrahydromethanopterin + coenzyme M + 2 Na(+)(in) = 5,6,7,8-tetrahydromethanopterin + methyl-coenzyme M + 2 Na(+)(out) [RHEA:53492]
